Organism: Homo sapiens
Evidence: text mining, prediction, high-throughput screens or automatic expansion of pathway diagrams; not curated as such by hand

Text-mined or predicted regulation:
HIF1A (Hypoxia-inducible factor 1-alpha) regulates transcription of [this gene product] [HTRIdb, PAZAR, DoRothEA confidence D; PMID 19828020]
Transcription factors without a cited paper, each regulates transcription of [this gene product]: CEBPA, E2F1, E2F4, ETS1, FOS, FOXA1, GATA3, TFAP2C, VDR [PAZAR, DoRothEA confidence D]; CTCF [ARACNe-GTEx, PAZAR, DoRothEA confidence D]; MAX, PAX5 [ENCODE-proximal]; NFYA [ARACNe-GTEx, ReMap, DoRothEA confidence C]; SIX5, SP2, SREBF1 [ReMap, DoRothEA confidence D]

Target: WDR89
Identifier: Q96FK6
Protein name: WD repeat-containing protein 89